Pyrimidine catabolism in Paraprevotella xylaniphila YIT 11841
Subsystem of AGORA2 Paraprevotella xylaniphila YIT 11841, a genome-scale metabolic model of Paraprevotella xylaniphila YIT 11841, version 2.01. It holds 12 reactions and 9 genes.
Reactions are grouped by the subsystem they have in other AGORA2 strains.

- dCMP + H2O + H+ -> dUMP + Ammonium in the cytoplasm. dCMP deaminase irreversible, encoded by g.3278.peg.2161.
- dUMP + H2O -> Deoxyuridine + phosphate in the cytoplasm. 5-Nucleotidase (dUMP) (EC 3.1.3.5, 3.1.3.89), encoded by g.3278.peg.1688 or g.3278.peg.1458 or g.3278.peg.2563.
- dCTP + 2 H2O -> dUMP + Ammonium + Diphosphate in the cytoplasm. dCTP aminohydrolase (dUMP-forming), encoded by g.3278.peg.2120.
- 5,6-dihydrouracil + H2O -> N-carbamoyl-beta-alaninate + H+ in the cytoplasm. Dihydropyrimidinase (5, 6-Dihydrouracil) (EC 3.5.2.2), encoded by g.3278.peg.963.
- 5,6-dihydrothymine + H2O -> 3-Ureidoisobutyrate + H+ in the cytoplasm. Dihydropyrimidinase (Dihydrothymine) (EC 3.5.2.2), encoded by g.3278.peg.963.
- dUTP + H2O -> dUMP + H+ + Diphosphate in the cytoplasm. DUTP Diphosphatase (EC 3.6.1.-, 3.6.1.23, 3.6.1.9), encoded by g.3278.peg.1153 or g.3278.peg.1905.
- H2O + UMP -> phosphate + Uridine in the cytoplasm. 5-Nucleotidase (UMP) (EC 3.1.3.5), encoded by g.3278.peg.1458 or g.3278.peg.1688.
- dCMP + H2O -> Deoxycytidine + phosphate in the cytoplasm. 5-Nucleotidase (dCMP) (EC 3.1.3.5, 3.1.3.89), encoded by g.3278.peg.1688 or g.3278.peg.1458.
- Deoxycytidine + H2O + H+ -> Deoxyuridine + Ammonium in the cytoplasm. Deoxycytidine Deaminase (EC 3.5.4.5), encoded by g.3278.peg.2120 or g.3278.peg.959.
- CMP + H2O -> Cytidine + phosphate in the cytoplasm. 5-Nucleotidase (CMP) (EC 3.1.3.5, 3.1.3.91), encoded by g.3278.peg.1688 or g.3278.peg.1458.
- Cytidine + H2O + H+ -> Ammonium + Uridine in the cytoplasm. Cytidine Deaminase (EC 3.5.4.5), encoded by g.3278.peg.2120 or g.3278.peg.959.
- dTMP + H2O -> phosphate + Thymidine in the cytoplasm. 5-Nucleotidase (dTMP) (EC 3.1.3.35, 3.1.3.5, 3.1.3.89), encoded by g.3278.peg.1458 or g.3278.peg.1688.